DNA replication in Buchnera aphidicola (Brachycaudus cardui)

Class: Genetic information processing. Proteins placed by automatic annotation (unreviewed entries).

Member: ribonucleoside-diphosphate reductase (EC 1.17.4.1). Genes: D9V67_00915 (A0A4D6Y2K1)
  a 2'-deoxyribonucleoside 5'-diphosphate + [thioredoxin]-disulfide + H2O = a ribonucleoside 5'-diphosphate + [thioredoxin]-dithiol [RHEA:23252]
Other members. Genes: D9V67_00910 (A0A4D6XX53)
